Nitrate reduction (assimilation) in Inquilinus limosus

Class: Nitrogen metabolism. Proteins placed by automatic annotation (unreviewed entries).

Other members. Genes: BWR60_16685 (A0A211ZLA6)
